9940 (GEMsforTrophicLevels): Fatty acid oxidation (part 3 of 4)
Organism: Ovis aries
523 reactions and 74 genes.

271. Beta Oxidation of Long Chain Fatty Acid (FAOXC240200x), EC 4.2.1.74
   2 CoA + 2 H2O + 2 NAD+ + 2 O2 + tetracosanoyl-CoA => 2 acetyl-CoA + eicosanoyl-CoA + 2 H+ + 2 H2O2 + 2 NADH  (peroxisome)
   Genes: (HSD17B4 and ACOX1 and ACAA1) or (EHHADH and ACOX1 and ACAA1)

272. Beta Oxidation of Long Chain Fatty Acid (FAOXC200180x), EC 4.2.1.74
   CoA + eicosanoyl-CoA + H2O + NAD+ + O2 => acetyl-CoA + H+ + H2O2 + NADH + stearoyl-CoA  (peroxisome)
   Genes: (HSD17B4 and ACOX1 and ACAA1) or (EHHADH and ACOX1 and ACAA1)

273. Beta Oxidation of Long Chain Fatty Acid (FAOXC180x), EC 2.3.1.16
   CoA + H2O + NAD+ + O2 + stearoyl-CoA => acetyl-CoA + H+ + H2O2 + NADH + palmitoyl-CoA  (peroxisome)
   Genes: (HSD17B4 and ACOX1 and ACAA1) or (EHHADH and ACOX1 and ACAA1)

274. Beta Oxidation of Long Chain Fatty Acid (FAOXC16080x), EC 4.2.1.74
   4 CoA + 4 H2O + 4 NAD+ + 4 O2 + palmitoyl-CoA => 4 acetyl-CoA + 4 H+ + 4 H2O2 + 4 NADH + octanoyl-CoA  (peroxisome)
   Genes: (HSD17B4 and ACOX1 and ACAA1) or (EHHADH and ACOX1 and ACAA1)

275. Palmitoyl Coenzyme A:L-Carnitine O-Palmitoyltransferase (r0437), EC 2.3.1.21
   L-carnitine + palmitoyl-CoA <=> CoA + L-palmitoylcarnitine  (peroxisome)
   Genes: CPT2 and CPT1A
   Evidence: PMID 1735445, 1988962, 2355017, 6361812, 7892212

276. Fatty Acid Beta Oxidation (C16->C14), Peroxisomal (FAOXC16C14x)
   CoA + H2O + NAD+ + O2 + palmitoyl-CoA => acetyl-CoA + H+ + H2O2 + myristoyl-CoA + NADH  (peroxisome)
   Genes: EHHADH and HSD17B4 and ACOX1 and ACAA1
   Evidence: PMID 11411544, 7876265

277. Fatty Acid Beta Oxidation (C14->C12), Peroxisomal (FAOXC14C12x)
   CoA + H2O + myristoyl-CoA + NAD+ + O2 => acetyl-CoA + H+ + H2O2 + lauroyl-CoA + NADH  (peroxisome)
   Genes: EHHADH and HSD17B4 and ACOX1 and ACAA1
   Evidence: PMID 11411544

278. Fatty Acid Beta Oxidation (C12->C10), Peroxisomal (FAOXC12C10x)
   CoA + H2O + lauroyl-CoA + NAD+ + O2 => acetyl-CoA + decanoyl-CoA + H+ + H2O2 + NADH  (peroxisome)
   Genes: EHHADH and HSD17B4 and ACOX1 and ACAA1
   Evidence: PMID 11411544

279. Fatty Acid Beta Oxidation (C10->C8), Peroxisomal (FAOXC10C8x)
   CoA + decanoyl-CoA + H2O + NAD+ + O2 => acetyl-CoA + H+ + H2O2 + NADH + octanoyl-CoA  (peroxisome)
   Genes: EHHADH and HSD17B4 and ACOX1 and ACAA1
   Evidence: PMID 11411544

280. Fatty Acid Beta Oxidation (C24->C22), Peroxisomal (FAOXC24C22x)
   CoA + H2O + NAD+ + O2 + tetracosanoyl-CoA => acetyl-CoA + docosanoyl-CoA + H+ + H2O2 + NADH  (peroxisome)
   Genes: EHHADH and HSD17B4 and ACOX1 and ACAA1

281. Fatty Acid Beta Oxidation (C22->C20), Peroxisomal (FAOXC22C20x)
   CoA + docosanoyl-CoA + H2O + NAD+ + O2 => acetyl-CoA + eicosanoyl-CoA + H+ + H2O2 + NADH  (peroxisome)
   Genes: EHHADH and HSD17B4 and ACOX1 and ACAA1
   Evidence: PMID 11124748

282. Transport into the Mitochondria (Carnitine) (HEXCCRNt)
   hexacosanoylcarnitine [cytosol] <=> hexacosanoylcarnitine [mitochondria]
   Genes: SLC25A20

283. Heptadecanoate Transport into the Mitochondria (HPDCACRNt), EC 1.1.1.88
   heptadecanoylcarnitine [cytosol] <=> heptadecanoylcarnitine [mitochondria]
   Genes: SLC25A20
   Evidence: PMID 14598172

284. Lecithin-Cholesterol Acyltransferase (LCAT1e), EC 2.3.1.43
   cholesterol + PC-LD pool => cholesterol-ester pool + 2-lysolecithin pool  (extracellular)
   Genes: LCAT
   Evidence: PMID 11435418, 11966470

285. Transport into the Mitochondria (Carnitine) (LGNCCRNt)
   tetracosanoylcarnitine [cytosol] <=> tetracosanoylcarnitine [mitochondria]
   Genes: SLC25A20

286. Transport into the Mitochondria (Carnitine) (LNELDCCRNt), EC 4.4.1.5
   (6Z,9Z)-octadecadienoylcarnitine [cytosol] <=> (6Z,9Z)-octadecadienoylcarnitine [mitochondria]
   Genes: SLC25A20

287. Transport into the Mitochondria (Carnitine) (LNLCCRNt)
   linoleic-carnitine [cytosol] <=> linoleic-carnitine [mitochondria]
   Genes: SLC25A20

288. Transport into the Mitochondria (Carnitine) (LNLNCGCRNt)
   gamma-linolenoylcarnitine [cytosol] <=> gamma-linolenoylcarnitine [mitochondria]
   Genes: SLC25A20

289. Malonyl Coenzyme A-Acp Transacylase, Mitochondrial (MCOATAm), EC 2.3.1.39
   malonyl-CoA + [ACP] <=> CoA + malonyl-[ACP]  (mitochondria)
   Genes: MCAT
   Evidence: PMID 12882974

290. Transport into the Mitochondria (Carnitine) (NRVNCCRNt), EC 1.14.13.39
   (15Z)-tetracosenoylcarnitine [cytosol] <=> (15Z)-tetracosenoylcarnitine [mitochondria]
   Genes: SLC25A20

291. Transport into the Cytosol from Peroxisome (Carnitine) (PCRNtc)
   O-propanoylcarnitine [peroxisome] => O-propanoylcarnitine [cytosol]
   Evidence: PMID 7654220

292. Transport into the Mitochondria from Cytosol (Carnitine) (PCRNtm)
   O-propanoylcarnitine [cytosol] <=> O-propanoylcarnitine [mitochondria]
   Genes: SLC25A20
   Evidence: PMID 7654220

293. Pentadecanoate Transport into the Mitochondria (PTDCACRNt), EC 4.2.1.17
   pentadecanoylcarnitine [cytosol] <=> pentadecanoylcarnitine [mitochondria]
   Genes: SLC25A20
   Evidence: PMID 14598172

294. Transport into the Mitochondria (Carnitine) (STRDNCCRNt), EC 2.4.99.7
   (6Z,9Z,12Z,15Z)-octadecatetraenoylcarnitine [cytosol] <=> (6Z,9Z,12Z,15Z)-octadecatetraenoylcarnitine [mitochondria]
   Genes: SLC25A20

295. Transport into the Mitochondria (Carnitine) (TETPENT3CRNt)
   (9Z,12Z,15Z,18Z,21Z)-tetracosapentaenoylcarnitine [cytosol] <=> (9Z,12Z,15Z,18Z,21Z)-tetracosapentaenoylcarnitine [mitochondria]
   Genes: SLC25A20

296. Transport into the Mitochondria (Carnitine) (TETPENT6CRNt), EC 3.6.1.15
   (6Z,9Z,12Z,15Z,18Z)-tetracosapentaenoylcarnitine [cytosol] <=> (6Z,9Z,12Z,15Z,18Z)-tetracosapentaenoylcarnitine [mitochondria]
   Genes: SLC25A20

297. Transport into the Mitochondria (Carnitine) (TETTET6CRNt)
   (9Z,12Z,15Z,18Z)-tetracosatetraenoylcarnitine [cytosol] <=> (9Z,12Z,15Z,18Z)-tetracosatetraenoylcarnitine [mitochondria]
   Genes: SLC25A20

298. Transport into the Mitochondria (Carnitine) (TMNDNCCRNt), EC 1.11.1.7
   (5Z,8Z,11Z,14Z,17Z)-eicosapentaenoylcarnitine [cytosol] <=> (5Z,8Z,11Z,14Z,17Z)-eicosapentaenoylcarnitine [mitochondria]
   Genes: SLC25A20

299. Transport into the Mitochondria (Carnitine) (TTDCRNt), EC 2.7.1.28
   tetradecenoylcarnitine(5) [cytosol] <=> tetradecenoylcarnitine(5) [mitochondria]
   Genes: SLC25A20

300. Long-Chain-Fatty-Acid---Coa Ligase (r1251), EC 6.2.1.3
   ATP + CoA + palmitolate => AMP + PPi + (2E)-hexadecenoyl-CoA  (endoplasmic reticulum)
   Genes: ENSOARG00020000681 or SLC27A2 or ACSL1 or ACSL4 or ACSL5 or ACSL3 or ACSBG2
   Evidence: PMID 8584017

301. Long-Chain-Fatty-Acid---Coa Ligase (r1253), EC 6.2.1.3
   ATP + CoA + 8 H+ + stearidonic acid => AMP + PPi + stearoyl-CoA  (endoplasmic reticulum)
   Genes: ENSOARG00020000681 or SLC27A2 or ACSL1 or ACSL4 or ACSL5 or ACSL3 or ACSBG2
   Evidence: PMID 8584017

302. Long-Chain-Fatty-Acid---Coa Ligase (r1259), EC 6.2.1.3
   ATP + CoA + linolenate => AMP + gamma-linolenoyl-CoA + PPi  (endoplasmic reticulum)
   Genes: ENSOARG00020000681 or SLC27A2 or ACSL1 or ACSL4 or ACSL5 or ACSL3 or ACSBG2
   Evidence: PMID 8584017

303. RE3103R, EC 3.3.2.9
   gamma-linolenoyl-CoA + H+ + malonyl-CoA => CO2 + CoA + 3-oxo-dihomo-gamma-linolenoyl-CoA  (endoplasmic reticulum)
   Genes: ELOVL1 or ELOVL5 or ELOVL6 or ELOVL2
   Evidence: PMID 10970790

304. Long-Chain-Acyl Coenzyme A Dehydrogenase (r1481), EC 2.3.1.86
   3-oxooleoyl-CoA + CoA => acetyl-CoA + palmitoleoyl-CoA  (mitochondria)
   Genes: (HADHB and ACAA2) or (HADHB and ACAA1)

305. 3-Hydroxyacyl Coenzyme A Dehydrogenase (RE0512C), EC 1.1.1.35
   NAD+ + (3S)-3-hydroxylinoleoyl-CoA <=> H+ + NADH + 3-oxolinoleoyl-CoA  (cytosol)
   Evidence: PMID 7846063

306. Long-Chain-Fatty-Acid- Coenzyme A Ligase (RE1514M), EC 6.2.1.3
   ATP + CoA + linoleate <=> AMP + linoleoyl-CoA + PPi  (mitochondria)
   Genes: ENSOARG00020000681 or ACSL1 or ACSL4 or ACSL5 or ACSL3
   Evidence: PMID 10479480, 10675551, 11707336, 9784915

307. Beta Oxidation of Fatty Acid (FAOXC182806m), EC 4.2.1.74
   5 CoA + 3 FAD + 5 H2O + linoleoyl-CoA + 5 NAD+ => 5 acetyl-CoA + 3 FADH2 + 5 H+ + 5 NADH + octanoyl-CoA  (mitochondria)
   Genes: ACADM or ACADS

308. Fatty Acid Beta Oxidation (C18:2->C16:2), Mitochondrial (FAOXC182C162m)
   CoA + FAD + H2O + linoleoyl-CoA + NAD+ => acetyl-CoA + FADH2 + H+ + NADH + 7,10-Hexadecadienoyl Coenzyme A  (mitochondria)
   Genes: HADHA and HADHB and ACADVL

309. Fatty Acid Beta Oxidation (C16:2->C14:2), Mitochondrial (FAOXC162C142m)
   CoA + FAD + H2O + NAD+ + 7,10-Hexadecadienoyl Coenzyme A => acetyl-CoA + FADH2 + H+ + NADH + 5,8-Tetradecadienoyl Coenzyme A  (mitochondria)
   Genes: HADHA and HADHB and ACADVL
   Evidence: PMID 20195903, 20490924

310. Fatty Acid Beta Oxidation (C18:2->C18:2Oh), Mitochondrial (FAOXC182C182OHm)
   FAD + H2O + linoleoyl-CoA => FADH2 + 3-Hydroxyoctadecadienoyl Coenzyme A  (mitochondria)
   Genes: HADHA and ACADVL
   Evidence: PMID 9510849

311. Transport of 3-Hydroxyoctadecadienoyl Coenzyme A from Mitochondria into Cytosol (OCTDEC2ACBP)
   3-Hydroxyoctadecadienoyl Coenzyme A [mitochondria] <=> 3-Hydroxyoctadecadienoyl Coenzyme A [cytosol]
   Genes: ENSOARG00020023089
   Evidence: PMID 20511713, 11859412, 16908521, 8001684

312. Long-Chain-Fatty-Acid- Coenzyme A Ligase (RE1514X), EC 6.2.1.3
   ATP + CoA + linoleate <=> AMP + linoleoyl-CoA + PPi  (peroxisome)
   Genes: ENSOARG00020000681 or SLC27A2 or ACSL1 or ACSL4 or ACSL5 or ACSL3
   Evidence: PMID 10479480, 10675551, 11707336, 9784915

313. Palmitoyl Coenzyme A:L-Carnitine O-Palmitoyltransferase (r0440), EC 2.3.1.21
   L-carnitine + linoleoyl-CoA => CoA + linoleic-carnitine  (peroxisome)
   Genes: CPT2 and CPT1A
   Evidence: PMID 1735445, 1988962, 2355017, 6361812, 7892212

314. RE1516X, EC 1.3.99.13
   FAD + linoleoyl-CoA <=> FADH2 + trans,cis,cis-2,9,12-octadecatrienoyl-CoA  (peroxisome)
   Genes: ACOX1 or ACOX3
   Evidence: PMID 10407780, 11356167, 8973539

315. RE1517X, EC 1.3.99.13
   cis,cis-palmito-7,10-dienoyl-CoA + FAD <=> FADH2 + trans,cis,cis-2,7,10-hexadecatrienoyl-CoA  (peroxisome)
   Genes: ACOX1 or ACOX3
   Evidence: PMID 10407780, 11356167, 8973539

316. RE1518X, EC 1.3.99.13
   cis,cis-myristo-5,8-dienoyl-CoA + FAD <=> FADH2 + trans-2-cis,cis-5,8-tetradecatrienoyl-CoA  (peroxisome)
   Genes: ACOX1 or ACOX3
   Evidence: PMID 10407780, 11356167, 8973539

317. 3-Hydroxyacyl Coenzyme A Dehydrogenase (RE1525C), EC 1.1.1.35
   NAD+ + (3S)-3-hydroxy-cis,cis-palmito-7,10-dienoyl-CoA <=> H+ + NADH + 3-oxo-cis,cis-7,10-hexadecadienoyl-CoA  (cytosol)
   Evidence: PMID 10407780, 7775433

318. 3-Hydroxyacyl Coenzyme A Dehydrogenase (RE1526C), EC 1.1.1.35
   NAD+ + 3(S)-hydroxy-(5Z,8Z)-tetradecadienoyl-CoA <=> H+ + NADH + 3-oxo-cis,cis-5,8-tetradecadienoyl-CoA  (cytosol)
   Evidence: PMID 11451959

319. 3-Hydroxyacyl Coenzyme A Dehydrogenase (RE1527C), EC 1.1.1.35
   NAD+ + (3S)-3-hydroxydodec-cis-6-enoyl-CoA <=> H+ + NADH + 3-oxolaur-6-cis-enoyl-CoA  (cytosol)
   Evidence: PMID 11451959

320. 3-Hydroxyacyl Coenzyme A Dehydrogenase (RE2908C), EC 1.1.1.35
   NAD+ + (S)-3-hydroxypalmitoleoyl-CoA <=> H+ + NADH + 3-oxopalmitoleoyl-CoA  (cytosol)
   Evidence: PMID 11427448, 7923814, 8319713, 9920399

321. 3-Hydroxyacyl Coenzyme A Dehydrogenase (RE2909C), EC 1.1.1.35
   NAD+ + cis-(3S)-hydroxytetradec-7-enoyl-CoA <=> H+ + NADH + 3-oxomyrist-7-enoyl-CoA  (cytosol)
   Evidence: PMID 11427448, 7923814, 8319713, 9920399

322. 3-Hydroxyacyl Coenzyme A Dehydrogenase (RE2910C), EC 1.1.1.35
   NAD+ + 3(S)-3-Hydroxydodecen-(5Z)-Oyl Coenzyme A <=> H+ + NADH + 3-Oxolaur-Cis-5-Enoyl Coenzyme A  (cytosol)
   Evidence: PMID 11427448

323. Long-Chain-Fatty-Acid- Coenzyme A Ligase (RE2912M), EC 6.2.1.3
   ATP + CoA + palmitolate => AMP + palmitoleoyl-CoA + PPi  (mitochondria)
   Genes: ENSOARG00020000681 or ACSL1 or ACSL4 or ACSL5 or ACSL3
   Evidence: PMID 10479480, 9784915

324. Long-Chain-Fatty-Acid- Coenzyme A Ligase (RE2912X), EC 6.2.1.3
   ATP + CoA + palmitolate => AMP + palmitoleoyl-CoA + PPi  (peroxisome)
   Genes: ENSOARG00020000681 or SLC27A2 or ACSL1 or ACSL4 or ACSL5 or ACSL3
   Evidence: PMID 10479480, 9784915

325. RE2913X, EC 1.3.99.3
   FAD + palmitoleoyl-CoA <=> FADH2 + trans,cis-hexadeca-2,9-dienoyl-CoA  (peroxisome)
   Genes: ACOX1 or ACOX3
   Evidence: PMID 1047780, 11135616, 8973539

326. RE2914X, EC 1.3.99.3
   (7Z)-tetradecenoyl-CoA + FAD <=> FADH2 + trans,cis-myristo-2,7-dienoyl-CoA  (peroxisome)
   Genes: ACOX1 or ACOX3
   Evidence: PMID 1047780, 11135616, 8973539

327. RE2915M, EC 1.3.99.3
   FADH2 + Trans,Cis-Dodeca-2,5-Dienoyl Coenzyme A <=> (5Z)-dodecenoyl-CoA + FAD  (mitochondria)
   Genes: ACADM or ACOX1 or ACADL or ACADSB
   Evidence: PMID 1047780, 11135616, 8973539

328. RE2915X, EC 1.3.99.3
   FADH2 + Trans,Cis-Dodeca-2,5-Dienoyl Coenzyme A <=> (5Z)-dodecenoyl-CoA + FAD  (peroxisome)
   Genes: ACOX1 or ACOX3
   Evidence: PMID 1047780, 11135616, 8973539

329. Enoyl Coenzyme A Hydratase (RE2921M), EC 4.2.1.17
   H2O + Trans,Cis-Dodeca-2,5-Dienoyl Coenzyme A <=> 3(S)-3-Hydroxydodecen-(5Z)-Oyl Coenzyme A  (mitochondria)
   Genes: HADHA or HADHB or EHHADH or ECHS1
   Evidence: PMID 10407780, 7923814, 9568246, 9920399

330. 3-Hydroxyacyl Coenzyme A Dehydrogenase (RE2910M), EC 1.1.1.35
   NAD+ + 3(S)-3-Hydroxydodecen-(5Z)-Oyl Coenzyme A <=> H+ + NADH + 3-Oxolaur-Cis-5-Enoyl Coenzyme A  (mitochondria)
   Genes: HADHA or HADHB or EHHADH or HSD17B4 or HSD17B10 or HADH
   Evidence: PMID 11427448

331. Enoyl Coenzyme A Hydratase (RE2921X), EC 4.2.1.17
   H2O + Trans,Cis-Dodeca-2,5-Dienoyl Coenzyme A <=> 3(S)-3-Hydroxydodecen-(5Z)-Oyl Coenzyme A  (peroxisome)
   Genes: EHHADH
   Evidence: PMID 10407780, 7923814, 9568246, 9920399

332. 3-Hydroxyacyl Coenzyme A Dehydrogenase (RE2910X), EC 1.1.1.35
   NAD+ + 3(S)-3-Hydroxydodecen-(5Z)-Oyl Coenzyme A <=> H+ + NADH + 3-Oxolaur-Cis-5-Enoyl Coenzyme A  (peroxisome)
   Genes: EHHADH or HSD17B4
   Evidence: PMID 11427448

333. Acyl Coenzyme A Oxidase (RE2998M), EC 1.3.3.6
   cis,cis-myristo-5,8-dienoyl-CoA + O2 => H2O2 + trans-2-cis,cis-5,8-tetradecatrienoyl-CoA  (mitochondria)
   Genes: ACOX1
   Evidence: PMID 10407780, 7775433

334. Dodecenoyl Coenzyme A Isomerase (RE2999M), EC 5.3.3.8
   trans-2-cis,cis-5,8-tetradecatrienoyl-CoA <=> (3E,5Z,8Z)-Tetradecatrienoyl Coenzyme A  (mitochondria)
   Genes: EHHADH or ECI1
   Evidence: PMID 10407780, 7775433

335. 2,4-Dienoyl Coenzyme A Reductase (NADPH) (RE3001M), EC 1.3.1.34
   H+ + NADPH + Trans-2-Cis,Cis-4,8-Tetradecatrienoyl Coenzyme A <=> NADP+ + Trans-3-Cis-8-Tetradecadienoyl Coenzyme A  (mitochondria)
   Genes: DECR1
   Evidence: PMID 10407780, 7775433

336. Dodecenoyl Coenzyme A Isomerase (RE3003M), EC 5.3.3.8
   Trans-2-Cis-8-Tetradecadienoyl Coenzyme A <=> Trans-3-Cis-8-Tetradecadienoyl Coenzyme A  (mitochondria)
   Genes: EHHADH or ECI1
   Evidence: PMID 10407780, 7775433

337. Enoyl Coenzyme A Hydratase (RE3004M), EC 4.2.1.17
   H2O + Trans-2-Cis-8-Tetradecadienoyl Coenzyme A <=> (3S)-3-Hydroxy-Cis-8-Tetradecenoyl Coenzyme A  (mitochondria)
   Genes: HADHA or HADHB or EHHADH or ECHS1
   Evidence: PMID 10407780, 7775433

338. 3-Hydroxyacyl Coenzyme A Dehydrogenase (RE3005M), EC 1.1.1.35
   NAD+ + (3S)-3-Hydroxy-Cis-8-Tetradecenoyl Coenzyme A <=> H+ + NADH + 3-Oxo-Cis-8-Tetradecenoyl Coenzyme A  (mitochondria)
   Genes: EHHADH or HSD17B4 or HSD17B10 or HADH
   Evidence: PMID 10407780, 7775433

339. Phytanate- Coenzyme A Ligase (RE3075C), EC 6.2.1.24
   ATP + CoA + phytanic acid <=> AMP + PPi + 3(S)-Phytanoyl Coenzyme A  (cytosol)
   Evidence: PMID 11356164

340. Phytanate- Coenzyme A Ligase (RE3075X), EC 6.2.1.24
   ATP + CoA + phytanic acid <=> AMP + PPi + 3(S)-Phytanoyl Coenzyme A  (peroxisome)
   Genes: SLC27A2
   Evidence: PMID 11356164

341. Phytanoyl Coenzyme A Dioxygenase (RE3066X), EC 1.14.11.18
   AKG + O2 + 3(S)-Phytanoyl Coenzyme A => CO2 + succinate + 3(S)-2-Hydroxyphytanoyl Coenzyme A  (peroxisome)
   Genes: PHYH
   Evidence: PMID 8954107

342. RE3072X, EC 1.2.1.3
   3(S)-2-Hydroxyphytanoyl Coenzyme A <=> 2(S)-pristanal + formyl-CoA  (peroxisome)
   Genes: HACL1
   Evidence: PMID 10468558

343. Long-Chain-Aldehyde Dehydrogenase (RE3073X), EC 1.2.1.48
   2(S)-pristanal + H2O + NAD+ <=> 2 H+ + NADH + pristanic acid  (peroxisome)
   Evidence: PMID 11356164, 9662422

344. Long-Chain-Fatty-Acid- Coenzyme A Ligase (RE3074X), EC 6.2.1.3
   ATP + CoA + pristanic acid <=> (2S)-pristanoyl-CoA + AMP + PPi  (peroxisome)
   Genes: ENSOARG00020000681 or SLC27A2 or ACSL1 or ACSL4 or ACSL5 or ACSL3
   Evidence: PMID 11060359, 11356164

345. Fatty Acid Activation (C15), Peroxisomal (FAOXC15ATPx)
   ATP + CoA + pristanic acid => AMP + PPi + Pristanoyl Coenzyme A  (peroxisome)
   Genes: SLC27A2
   Evidence: PMID 11591435, 10198260

346. Peroxisomal Lumped Long Chain Fatty Acid Oxidation (PEROXx), EC 3.1.4.17
   3 CoA + 3 H2O + 3 NAD+ + 2 O2 + Pristanoyl Coenzyme A => acetyl-CoA + 5 H+ + 2 H2O2 + 3 NADH + 2 propanoyl-CoA + 4,8-Dimethylnonanoyl Coenzyme A  (peroxisome)
   Genes: EHHADH and HSD17B4 and ACOX3 and ACAA1
   Evidence: PMID 11591435, 12814641, 15599942, 1679347, 7487879, 8188243

347. Carnitine Dimethyl Nonanoyl Transferase, Revsible, Peroxisomal (CSNAT2x), EC 2.3.1.7
   L-carnitine + 4,8-Dimethylnonanoyl Coenzyme A <=> CoA + 4,8-dimethylnonanoylcarnitine  (peroxisome)
   Genes: CRAT or CROT
   Evidence: PMID 15464416, 7829107

348. Peroxisomal Acyl Coenzyme A Thioesterase (PTE3x)
   H2O + Pristanoyl Coenzyme A => CoA + H+ + pristanic acid  (peroxisome)
   Genes: ENSOARG00020012249 or ENSOARG00020012357
   Evidence: PMID 10944470

349. Fatty Acid Beta Oxidation (C15Br->C13Br), Peroxisomal (FAOXC15BRC13BRx)
   CoA + H2O + NAD+ + O2 + Pristanoyl Coenzyme A => 4,8,12-trimethyltridecanoyl-CoA + H+ + H2O2 + NADH + propanoyl-CoA  (peroxisome)
   Genes: EHHADH and HSD17B4 and ACOX3 and ACAA1
   Evidence: PMID 11591435

350. Fatty Acid Beta Oxidation (C13Br->C11Br), Peroxisomal (FAOXC13BRC11BRx)
   4,8,12-trimethyltridecanoyl-CoA + CoA + H2O + NAD+ + O2 => acetyl-CoA + H+ + H2O2 + NADH + 2,6,10-Trimethyl Undecanoyl Coenzyme A  (peroxisome)
   Genes: EHHADH and HSD17B4 and ACOX3 and ACAA1
   Evidence: PMID 11591435

351. Fatty Acid Beta Oxidation (C11Br->C9Br), Peroxisomal (FAOXC11BRC9BRx)
   CoA + H2O + NAD+ + O2 + 2,6,10-Trimethyl Undecanoyl Coenzyme A => H+ + H2O2 + NADH + propanoyl-CoA + 4,8-Dimethylnonanoyl Coenzyme A  (peroxisome)
   Genes: EHHADH and HSD17B4 and ACOX3 and ACAA1
   Evidence: PMID 11591435

352. RE3104 (RE3104R), EC 3.3.2.9
   H+ + NADPH + trans-2-cis,cis,cis-8,11,14-eicosatetraenoyl-CoA <=> dihomo-gamma-linolenoyl-CoA + NADP+  (endoplasmic reticulum)
   Genes: ELOVL1
   Evidence: PMID 10970790

353. RE3165R
   dihomo-gamma-linolenoyl-CoA + H+ + malonyl-CoA => CO2 + CoA + 3-oxo-docosa-cis,cis,cis-10,13,16-trienoyl-CoA  (endoplasmic reticulum)
   Genes: ELOVL1 or ELOVL5 or ELOVL6 or ELOVL2
   Evidence: PMID 10970790

354. RE3166R, EC 6.2.1.3
   H+ + NADPH + 3-oxo-docosa-cis,cis,cis-10,13,16-trienoyl-CoA <=> NADP+ + 3(S)-hydroxy-10,13,16-all-cis-docosatrienoyl-CoA  (endoplasmic reticulum)
   Genes: ELOVL1
   Evidence: PMID 10970790

355. RE3167R, EC 1.3.1.70
   3(S)-hydroxy-10,13,16-all-cis-docosatrienoyl-CoA <=> H2O + trans,cis,cis,cis-2,10,13,16-docosatetraenoyl-CoA  (endoplasmic reticulum)
   Genes: ELOVL1
   Evidence: PMID 10970790

356. RE3168R, EC 2.3.1.16
   H+ + NADPH + trans,cis,cis,cis-2,10,13,16-docosatetraenoyl-CoA <=> 10,13,16-docosatrienoyl-CoA + NADP+  (endoplasmic reticulum)
   Genes: ELOVL1
   Evidence: PMID 10970790

357. RE3110R, EC 3.3.2.9
   (6Z,9Z,12Z,15Z)-octadecatetraenoyl-CoA + H+ + malonyl-CoA => CO2 + CoA + 3-keto-eicosa-8,11,14,17-all-cis-tetraenoyl-CoA  (endoplasmic reticulum)
   Genes: ELOVL1 or ELOVL5 or ELOVL6 or ELOVL2
   Evidence: PMID 10970790

358. RE3112R, EC 3.1.3.59
   H+ + NADPH + 3-keto-eicosa-8,11,14,17-all-cis-tetraenoyl-CoA <=> NADP+ + 3(S)-hydroxy-all-cis-8,11,14,17-eicosatetraenoyl-CoA  (endoplasmic reticulum)
   Genes: ELOVL1
   Evidence: PMID 10970790

359. RE3113R
   3(S)-hydroxy-all-cis-8,11,14,17-eicosatetraenoyl-CoA <=> H2O + eicosa-(2E,8Z,11Z,14Z,17Z)-pentaenoyl-CoA  (endoplasmic reticulum)
   Genes: ELOVL1
   Evidence: PMID 10970790

360. RE3106R
   H+ + NADPH + eicosa-(2E,8Z,11Z,14Z,17Z)-pentaenoyl-CoA <=> (8Z,11Z,14Z,17Z)-eicosatetraenoyl-CoA + NADP+  (endoplasmic reticulum)
   Genes: ELOVL1
   Evidence: PMID 10970790

361. RE3170R
   (8Z,11Z,14Z,17Z)-eicosatetraenoyl-CoA + H+ + malonyl-CoA => CO2 + CoA + 3-oxo-docosa-10,13,16,19-all-cis-tetraenoyl-CoA  (endoplasmic reticulum)
   Genes: ELOVL1 or ELOVL5 or ELOVL6 or ELOVL2
   Evidence: PMID 10970790

362. RE3171R, EC 6.2.1.3
   H+ + NADPH + 3-oxo-docosa-10,13,16,19-all-cis-tetraenoyl-CoA <=> NADP+ + 3(S)-hydroxy-docosa-10,13,16,19-all-cis-tetraenoyl-CoA  (endoplasmic reticulum)
   Genes: ELOVL1
   Evidence: PMID 10970790

363. RE3172R
   3(S)-hydroxy-docosa-10,13,16,19-all-cis-tetraenoyl-CoA <=> H2O + trans,cis,cis,cis,cis-2,10,13,16,19-docosapentaenoyl-CoA  (endoplasmic reticulum)
   Genes: ELOVL1
   Evidence: PMID 10970790

364. RE3169R, EC 1.1.1.35
   H+ + NADPH + trans,cis,cis,cis,cis-2,10,13,16,19-docosapentaenoyl-CoA <=> 10,13,16,19-docosatetraenoyl-CoA + NADP+  (endoplasmic reticulum)
   Genes: ELOVL1
   Evidence: PMID 10970790

365. RE3174R
   10,13,16,19-docosatetraenoyl-CoA + H+ + malonyl-CoA => CO2 + CoA + 3-oxo-tetracosa-12,15,18,21-all-cis-tetraenoyl-CoA  (endoplasmic reticulum)
   Genes: ELOVL1 or ELOVL5 or ELOVL6 or ELOVL2
   Evidence: PMID 10970790

366. RE3175R
   H+ + NADPH + 3-oxo-tetracosa-12,15,18,21-all-cis-tetraenoyl-CoA <=> NADP+ + 3(S)-hydroxy-tetracosa-12,15,18,21-all-cis-tetraenoyl-CoA  (endoplasmic reticulum)
   Genes: ELOVL1
   Evidence: PMID 10970790

367. RE3154 (RE3154R), EC 6.2.1.3
   H+ + NADPH + 3-oxo-tetracosa-9,12,15,18-all-cis-tetraenoyl-CoA <=> NADP+ + 3(S)-hydroxy-tetracosa-12,15,18,21-all-cis-tetraenoyl-CoA  (endoplasmic reticulum)
   Genes: ELOVL1
   Evidence: PMID 10970790

368. RE3155 (RE3155R)
   3(S)-hydroxy-tetracosa-12,15,18,21-all-cis-tetraenoyl-CoA <=> H2O + 2-trans-9,12,15,18-all-cis-tetracosapentaenoyl-CoA  (endoplasmic reticulum)
   Genes: ELOVL1
   Evidence: PMID 10970790

369. RE3150 (RE3150R)
   H+ + NADPH + 2-trans-9,12,15,18-all-cis-tetracosapentaenoyl-CoA <=> NADP+ + Tetracosa-9,12,15,18-All-Cis-Tetraenoyl Coenzyme A  (endoplasmic reticulum)
   Genes: ELOVL1
   Evidence: PMID 10970790

370. RE3176 (RE3176R)
   3(S)-hydroxy-tetracosa-12,15,18,21-all-cis-tetraenoyl-CoA <=> H2O + trans,cis,cis,cis,cis-2,12,15,18,21-tetracosapentaenoyl-CoA  (endoplasmic reticulum)
   Genes: ELOVL1
   Evidence: PMID 10970790

371. RE3173 (RE3173R)
   H+ + NADPH + trans,cis,cis,cis,cis-2,12,15,18,21-tetracosapentaenoyl-CoA <=> 12,15,18,21-tetracosatetraenoyl-CoA + NADP+  (endoplasmic reticulum)
   Genes: ELOVL1
   Evidence: PMID 10970790

372. RE3120R, EC 1.2.1.48
   (5Z,8Z,11Z,14Z,17Z)-eicosapentaenoyl-CoA + H+ + malonyl-CoA => CO2 + CoA + 3-oxo-docosa-7,10,13,16,19-all-cis-pentaenoyl-CoA  (endoplasmic reticulum)
   Genes: ELOVL1 or ELOVL5 or ELOVL6 or ELOVL2
   Evidence: PMID 10970790

373. RE3121R, EC 6.2.1.24
   H+ + NADPH + 3-oxo-docosa-7,10,13,16,19-all-cis-pentaenoyl-CoA <=> NADP+ + 3(S)-hydroxy-docosa-7,10,13,16,19-all-cis-pentaenoyl-CoA  (endoplasmic reticulum)
   Genes: ELOVL1
   Evidence: PMID 10970790

374. RE3122R, EC 1.2.1.48
   3(S)-hydroxy-docosa-7,10,13,16,19-all-cis-pentaenoyl-CoA <=> H2O + 2-trans-7,10,13,16,19-all-cis-docosahexaenoyl-CoA  (endoplasmic reticulum)
   Genes: ELOVL1
   Evidence: PMID 10970790

375. RE3119R, EC 1.14.11.18
   H+ + NADPH + 2-trans-7,10,13,16,19-all-cis-docosahexaenoyl-CoA <=> (7Z,10Z,13Z,16Z,19Z)-docosapentaenoyl-CoA + NADP+  (endoplasmic reticulum)
   Genes: ELOVL1
   Evidence: PMID 10970790

376. RE3124R, EC 1.1.1.35
   (7Z,10Z,13Z,16Z,19Z)-docosapentaenoyl-CoA + H+ + malonyl-CoA => CO2 + CoA + 3-oxo-all-cis-6,9,12,15,18-tetracosapentaenoyl-CoA  (endoplasmic reticulum)
   Genes: ELOVL1 or ELOVL5 or ELOVL6 or ELOVL2
   Evidence: PMID 10970790

377. RE3125R, EC 1.3.3.6
   H+ + NADPH + 3-oxo-all-cis-6,9,12,15,18-tetracosapentaenoyl-CoA <=> NADP+ + 3(S)-hydroxy-tetracosa-9,12,15,18,21-all-cis-pentaenoyl-CoA  (endoplasmic reticulum)
   Genes: ELOVL1
   Evidence: PMID 10970790

378. RE3126R, EC 4.2.1.17
   3(S)-hydroxy-tetracosa-9,12,15,18,21-all-cis-pentaenoyl-CoA <=> H2O + 2-trans-9,12,15,18,21-all-cis-tetracosahexaenoyl-CoA  (endoplasmic reticulum)
   Genes: ELOVL1
   Evidence: PMID 10970790

379. RE3123R
   H+ + NADPH + 2-trans-9,12,15,18,21-all-cis-tetracosahexaenoyl-CoA <=> NADP+ + Tetracosa-9,12,15,18,21-All-Cis-Pentaenoyl Coenzyme A  (endoplasmic reticulum)
   Genes: ELOVL1
   Evidence: PMID 10970790

380. RE3147C
   (4Z,7Z,10Z,13Z,16Z,19Z)-docosahexaenoyl-CoA + 3 H+ + NADPH <=> (7Z,10Z,13Z,16Z)-docosatetraenoyl-CoA + NADP+  (cytosol)
   Evidence: PMID 10970790

381. RE3148C
   (7Z,10Z,13Z,16Z)-docosatetraenoyl-CoA + malonyl-CoA => 3-oxo-tetracosa-9,12,15,18,21-all-cis-pentaenoyl-CoA + CO2 + CoA + H+  (cytosol)
   Genes: ENSOARG00020014877 or ELOVL5 or ELOVL6 or ELOVL2
   Evidence: PMID 10970790

382. RE3147R
   (4Z,7Z,10Z,13Z,16Z,19Z)-docosahexaenoyl-CoA + 3 H+ + NADPH <=> (7Z,10Z,13Z,16Z)-docosatetraenoyl-CoA + NADP+  (endoplasmic reticulum)
   Genes: ELOVL1
   Evidence: PMID 10970790

383. RE3148R, EC 1.1.1.50
   (7Z,10Z,13Z,16Z)-docosatetraenoyl-CoA + malonyl-CoA => CO2 + CoA + H+ + 3-oxo-all-cis-6,9,12,15,18-tetracosapentaenoyl-CoA  (endoplasmic reticulum)
   Genes: ELOVL1 or ELOVL5 or ELOVL6 or ELOVL2
   Evidence: PMID 10970790

384. RE3150 (RE3150C)
   2-trans-9,12,15,18-all-cis-tetracosapentaenoyl-CoA + H+ + NADPH <=> NADP+ + Tetracosa-9,12,15,18-All-Cis-Tetraenoyl Coenzyme A  (cytosol)
   Evidence: PMID 10970790

385. RE3151R, EC 1.1.1.145
   arachidonyl-CoA + H+ + malonyl-CoA => CO2 + CoA + 3-oxo-docosa-7,10,13,16-all-cis-tetraenoyl-CoA  (endoplasmic reticulum)
   Genes: ELOVL1 or ELOVL5 or ELOVL6 or ELOVL2
   Evidence: PMID 10970790

386. RE3152R
   H+ + NADPH + 3-oxo-docosa-7,10,13,16-all-cis-tetraenoyl-CoA <=> NADP+ + 3(S)-hydroxy-docosa-7,10,13,16-all-cis-tetraenoyl-CoA  (endoplasmic reticulum)
   Genes: ELOVL1
   Evidence: PMID 10970790

387. RE3153R
   3(S)-hydroxy-docosa-7,10,13,16-all-cis-tetraenoyl-CoA <=> H2O + (2E,7Z,10Z,13Z,16Z)-docosapentaenoyl-CoA  (endoplasmic reticulum)
   Genes: ELOVL1
   Evidence: PMID 10970790

388. RE3161R
   H+ + linoleoyl-CoA + malonyl-CoA => CO2 + CoA + 3-oxoeicosa-cis,cis-11,14-dienoyl-CoA  (endoplasmic reticulum)
   Genes: ELOVL1 or ELOVL5 or ELOVL6 or ELOVL2
   Evidence: PMID 10970790

389. RE3162R
   H+ + NADPH + 3-oxoeicosa-cis,cis-11,14-dienoyl-CoA <=> NADP+ + (3S)-hydroxy-eicosa-cis,cis-11,14-dienoyl-CoA  (endoplasmic reticulum)
   Genes: ELOVL1
   Evidence: PMID 10970790

390. RE3163R
   (3S)-hydroxy-eicosa-cis,cis-11,14-dienoyl-CoA <=> H2O + trans,cis,cis-2,11,14-eicosatrienoyl-CoA  (endoplasmic reticulum)
   Genes: ELOVL1
   Evidence: PMID 10970790

391. RE3164R
   H+ + NADPH + trans,cis,cis-2,11,14-eicosatrienoyl-CoA <=> (11Z,14Z)-eicosadienoyl-CoA + NADP+  (endoplasmic reticulum)
   Genes: ELOVL1
   Evidence: PMID 10970790

392. Enoyl Coenzyme A Hydratase (RE3248M), EC 4.2.1.17
   3alpha,7alpha,12alpha-trihydroxy-5beta-cholest-24-enoyl-CoA + H2O <=> 24(R),25(R)-Varanoyl Coenzyme A  (mitochondria)
   Genes: HADHA or HADHB or EHHADH or ECHS1
   Evidence: PMID 10709654

393. 3-Hydroxyacyl Coenzyme A Dehydrogenase (RE3250M), EC 1.1.1.35
   NAD+ + 24(R),25(R)-Varanoyl Coenzyme A <=> H+ + NADH + 24-Oxo-25(R)-Trihydroxycoprostanoyl Coenzyme A  (mitochondria)
   Genes: EHHADH or HSD17B4 or HSD17B10 or HADH
   Evidence: PMID 10709654

394. Enoyl Coenzyme A Hydratase (RE3248X), EC 4.2.1.17
   3alpha,7alpha,12alpha-trihydroxy-5beta-cholest-24-enoyl-CoA + H2O <=> 24(R),25(R)-Varanoyl Coenzyme A  (peroxisome)
   Genes: EHHADH
   Evidence: PMID 10709654

395. 3-Hydroxyacyl Coenzyme A Dehydrogenase (RE3250X), EC 1.1.1.35
   NAD+ + 24(R),25(R)-Varanoyl Coenzyme A <=> H+ + NADH + 24-Oxo-25(R)-Trihydroxycoprostanoyl Coenzyme A  (peroxisome)
   Genes: EHHADH or HSD17B4
   Evidence: PMID 10709654

396. 3-Hydroxyacyl Coenzyme A Dehydrogenase (RE3250C), EC 1.1.1.35
   NAD+ + 24(R),25(R)-Varanoyl Coenzyme A <=> H+ + NADH + 24-Oxo-25(R)-Trihydroxycoprostanoyl Coenzyme A  (cytosol)
   Evidence: PMID 10709654

397. Acyl Coenzyme A Oxidase (RE3624X), EC 1.3.3.6
   O2 + Cis-6-Dodecenoyl Coenzyme A => H2O2 + trans,cis-lauro-2,6-dienoyl-CoA  (peroxisome)
   Genes: ACOX1 or ACOX3 or ACOX2
   Evidence: PMID 11356164, 7775433

398. 3-Hydroxyacyl Coenzyme A Dehydrogenase (RE3627C), EC 1.1.1.35
   H+ + NADPH + 2-trans-4-cis-decadienoyl-CoA <=> NADP+ + trans-3-decenoyl-CoA  (cytosol)
   Genes: HSD17B10
   Evidence: PMID 11356164, 7775433

399. Transport of 2-Methylcrotonoyl Coenzyme A into Cytosol (2MB2COAc)
   tiglyl-CoA [mitochondria] <=> tiglyl-CoA [cytosol]
   Genes: ENSOARG00020023089
   Evidence: PMID 20511713, 11859412, 16908521, 8001684